Protein lipoylation via endogenous pathway in Hallella multisaccharivorax DSM 17128

Class: Protein modification. Proteins placed by automatic annotation (unreviewed entries).

Sub-pathway: protein N(6)-(lipoyl)lysine from octanoyl-[acyl-carrier-protein]
Step 2 of 2: lipoyl synthase (EC 2.8.1.8). Genes: lipA (Premu_1074, F8N876)
  [[Fe-S] cluster scaffold protein carrying a second [4Fe-4S](2+) cluster] + N(6)-octanoyl-L-lysyl-[protein] + 2 oxidized [2Fe-2S]-[ferredoxin] + 2 S-adenosyl-L-methionine + 4 H(+) = [[Fe-S] cluster scaffold protein] + N(6)-[(R)-dihydrolipoyl]-L-lysyl-[protein] + 4 Fe(3+) + 2 hydrogen sulfide + 2 5'-deoxyadenosine + 2 L-methionine + 2 reduced [2Fe-2S]-[ferredoxin] [RHEA:16585]
